L-kynurenine degradation in Puia dinghuensis

Class: Amino-acid degradation. Proteins placed by automatic annotation (unreviewed entries).

Sub-pathway: L-alanine and anthranilate from L-kynurenine
Step 1 of 1: kynureninase (EC 3.7.1.3). Genes: kynU (GCM10011511_51780, A0A8J2XW70)
  3-hydroxy-L-kynurenine + H2O = 3-hydroxyanthranilate + L-alanine + H(+) [RHEA:25143]
  L-kynurenine + H2O = anthranilate + L-alanine + H(+) [RHEA:16813]
